Chlorophyll biosynthesis in Phaeodactylibacter xiamenensis

Class: Porphyrin-containing compound metabolism. Proteins placed by automatic annotation (unreviewed entries).

Member: 3,8-divinyl protochlorophyllide a 8-vinyl-reductase (NADPH) (EC 1.3.1.75). Genes: IX84_30060 (A0A098S1M8)
  protochlorophyllide a + NADP(+) = 3,8-divinyl protochlorophyllide a + NADPH + H(+) [RHEA:48884]
